A KEGG organism pathway
Organism: Dietzia lutea (Prokaryotes > Bacteria > Actinomycetota > Dietzia)
Projected from a reference pathway through KEGG orthologs, so not all of it need apply to this organism.

Reaction sequence 1 (genes listed for only part of it):
1. Pyruvate => (R)-2-Methylmalate. Reaction R07399. No gene is listed for this step.
2. (R)-2-Methylmalate <=> 2-Methylmaleate. (R)-2-Methylmalate <=> 2-Methylmaleate + H2O (R03896, EC 4.2.1.35). Catalysed by 3-isopropylmalate/(R)-2-methylmalate dehydratase large subunit: A6035_04630, A6035_09085; 3-isopropylmalate/(R)-2-methylmalate dehydratase small subunit: A6035_04635, A6035_09080.
3. 2-Methylmaleate <=> D-erythro-3-Methylmalate. 2-Methylmaleate + H2O <=> D-erythro-3-Methylmalate (R03898, EC 4.2.1.35). Catalysed by 3-isopropylmalate/(R)-2-methylmalate dehydratase large subunit: A6035_04630, A6035_09085; 3-isopropylmalate/(R)-2-methylmalate dehydratase small subunit: A6035_04635, A6035_09080.
4. D-erythro-3-Methylmalate <=> 2-Oxobutanoate. 2-Oxobutanoate + CO2 + NADH + H+ <=> D-erythro-3-Methylmalate + NAD+ (R00994, EC 1.1.1.85). Catalysed by 3-isopropylmalate dehydrogenase: A6035_09155.

Further reactions:
Pyruvate => (S)-2-Acetolactate. (S)-2-Acetolactate + CO2 <=> 2 Pyruvate (R00226, EC 2.2.1.6). Catalysed by acetolactate synthase I/II/III large subunit: A6035_09190; acetolactate synthase I/III small subunit: A6035_09185.
Itaconate <=> Itaconyl-CoA. ATP + Itaconate + CoA <=> ADP + Orthophosphate + Itaconyl-CoA (R02404, EC 6.2.1.5). Catalysed by succinyl-CoA synthetase alpha subunit: A6035_11065; succinyl-CoA synthetase beta subunit: A6035_11070.
Itaconyl-CoA <=> Itaconate. Succinyl-CoA + Itaconate <=> Succinate + Itaconyl-CoA (R02407, EC 2.8.3.-). Catalysed by itaconate CoA-transferase: A6035_10065.
(S)-2-Methylmalate <=> (3S)-Citramalyl-CoA. Succinyl-CoA + (S)-2-Methylmalate <=> Succinate + (3S)-Citramalyl-CoA (R03154, EC 2.8.3.22). Catalysed by itaconate CoA-transferase: A6035_10065.

The pathway described above: C5-Branched dibasic acid metabolism - Dietzia lutea
KEGG pathway dlu00660
Class: Metabolism > Carbohydrate metabolism
